UMP biosynthesis via salvage pathway in Auxenochlorella protothecoides

Class: Pyrimidine metabolism. Proteins placed by automatic annotation (unreviewed entries).

Other members. Genes: F751_6234 (A0A087SK29), F751_6236 (A0A087SK31)
